Vesicle trafficking > endocytic trafficking > endocytic recycling
Oryza sativa ssp. japonica, MapMan bin assignment (PLAZA 5.0)

Identifier: 22.4.4
Parent bin: Vesicle trafficking > endocytic trafficking
Child terms with annotated genes: Vesicle trafficking > endocytic trafficking > endocytic recycling > regulatory protein (EHD) (3)

Vesicle trafficking > endocytic trafficking > endocytic recycling > regulatory protein (EHD) (3):
- LOC4337342 (EH domain-containing protein 1)
- LOC4328363 (EH domain-containing protein 1)
- LOC4341894 (EH domain-containing protein 1)
